Pathway: Methane metabolism - Rhizobium hidalgonense
KEGG pathway rhid00680
Organism: Rhizobium hidalgonense (Prokaryotes > Bacteria > Alphaproteobacteria > Rhizobium)
The steps and any description are KEGG's general ones. This genome's genes are matched to them by orthology.
Class: Metabolism > Energy metabolism

Methane is metabolized principally by methanotrophs and methanogens in the global carbon cycle. Methanotrophs consume methane as the only source of carbon, while methanogens produce methane as a metabolic byproduct. Methylotrophs, which are microorganisms that can obtain energy for growth by oxidizing one-carbon compounds, such as methanol and methane, are situated between methanotrophs and methanogens. Methanogens can obtain energy for growth by converting a limited number of substrates to methane under anaerobic conditions. Three types of methanogenic pathways are known: CO2 to methane, methanol to methane, and acetate to methane. Methanogens use 2-mercaptoethanesulfonate (CoM; coenzyme M) as the terminal methyl carrier in methanogenesis and have four enzymes for CoM biosynthesis. Coenzyme B-Coenzyme M heterodisulfide reductase (Hdr), requiring for the final reaction steps of methanogenic pathway, is divided into two types: cytoplasmic HdrABC in most methanogens and membrane-bound HdrED in Methanosarcina species. In methanotrophs and methyltrophs methane is oxidized to form formaldehyde, which is at the diverging point for further oxidation to CO2 for energy source and assimilation for biosynthesis. There are three pathways that convert formaldehyde to C2 or C3 compounds: serine pathway, ribulose monophosphate pathway, and xylulose monophosphate pathway. The first two pathways are found in prokaryotes and the third is found in yeast. As a special case of methylotrophs, various amines can be used as carbon sources in trimethylamine metabolism.

## Serine biosynthesis, glycerate-3P => serine (module M00020, complete in this genome)
1. 3-Phospho-D-glycerate => 3-Phosphonooxypyruvate. 3-Phospho-D-glycerate + NAD+ <=> 3-Phosphonooxypyruvate + NADH + H+ (R01513, EC 1.1.1.95). Catalysed by D-3-phosphoglycerate dehydrogenase / 2-oxoglutarate reductase: FFM81_003705, FFM81_024400.
2. 3-Phosphonooxypyruvate => O-Phospho-L-serine. O-Phospho-L-serine + 2-Oxoglutarate <=> 3-Phosphonooxypyruvate + L-Glutamate (R04173, EC 2.6.1.52). Catalysed by phosphoserine aminotransferase: FFM81_003700.
3. O-Phospho-L-serine => L-Serine. O-Phospho-L-serine + H2O <=> L-Serine + Orthophosphate (R00582, EC 3.1.3.3). Catalysed by phosphoserine phosphatase: serB (FFM81_007190).

## Further reactions
* Glycine => L-Serine. 5,10-Methylenetetrahydrofolate + Glycine + H2O <=> Tetrahydrofolate + L-Serine (R00945, EC 2.1.2.1). Catalysed by glycine hydroxymethyltransferase: FFM81_013550.
* D-Glycerate => 2-Phospho-D-glycerate. D-Glycerate + ATP <=> 2-Phospho-D-glycerate + ADP (R08572, EC 2.7.1.165). Catalysed by glycerate 2-kinase: FFM81_012075.
* 2-Phospho-D-glycerate <=> Phosphoenolpyruvate. 2-Phospho-D-glycerate <=> Phosphoenolpyruvate + H2O (R00658, EC 4.2.1.11). Catalysed by enolase 1/2/3: eno (FFM81_011360).
* Oxaloacetate => (S)-Malate. (S)-Malate + NAD+ <=> Oxaloacetate + NADH + H+ (R00342, EC 1.1.1.37). Catalysed by malate dehydrogenase: mdh (FFM81_001285).
* Acetate <=> Acetyl phosphate. ATP + Acetate <=> ADP + Acetyl phosphate (R00315, EC 2.7.2.1). Catalysed by acetate kinase: FFM81_003765.
* Acetate <=> Acetyl-CoA. ATP + Acetate + CoA <=> AMP + Diphosphate + Acetyl-CoA (R00235, EC 6.2.1.1). Catalysed by acetyl-CoA synthetase: acs (FFM81_021205), FFM81_002045, acs (FFM81_025560), acs (FFM81_032215).
* (2R)-3-Sulfolactate => 3-Sulfopyruvate. (2R)-3-Sulfolactate + NAD+ <=> 3-Sulfopyruvate + NADH + H+ (R07136, EC 1.1.1.37). Catalysed by malate dehydrogenase: mdh.
* Glycerone phosphate <=> D-Fructose 1,6-bisphosphate. D-Fructose 1,6-bisphosphate <=> Glycerone phosphate + D-Glyceraldehyde 3-phosphate (R01068, EC 4.1.2.13). Catalysed by fructose-bisphosphate aldolase, class I: FFM81_003450; fructose-bisphosphate aldolase, class I: FFM81_017915, FFM81_023235.
* L-Serine => 5,10-Methylenetetrahydromethanopterin. L-Serine + 5,6,7,8-Tetrahydromethanopterin <=> 5,10-Methylenetetrahydromethanopterin + Glycine + H2O (R09099, EC 2.1.2.1). Catalysed by glycine hydroxymethyltransferase: FFM81_013550.
* 2-Phospho-D-glycerate <=> 3-Phospho-D-glycerate (R01518, EC 5.4.2.11). Catalysed by 2,3-bisphosphoglycerate-dependent phosphoglycerate mutase: FFM81_020240, FFM81_009550.
* Formate => CO2. Formate + NAD+ <=> H+ + CO2 + NADH (R00519, EC 1.17.1.9). Catalysed by formate dehydrogenase major subunit: fdhF (FFM81_001525); formate dehydrogenase iron-sulfur subunit: FFM81_001520; formate dehydrogenase subunit delta: FFM81_001535; formate dehydrogenase subunit gamma: FFM81_001515.
* Formaldehyde => Formate. Formaldehyde + NAD+ + H2O <=> Formate + NADH + H+ (R00604, EC 1.2.1.46). Catalysed by glutathione-independent formaldehyde dehydrogenase: fdhA (FFM81_022500).
* Formaldehyde <=> S-(Hydroxymethyl)glutathione. Glutathione + Formaldehyde <=> S-(Hydroxymethyl)glutathione (R06982, EC 4.4.1.22). Catalysed by S-(hydroxymethyl)glutathione synthase: gfa (FFM81_024520).
* S-(Hydroxymethyl)glutathione => S-Formylglutathione. S-(Hydroxymethyl)glutathione + NAD+ <=> S-Formylglutathione + NADH + H+ (R06983, EC 1.1.1.284). Catalysed by S-(hydroxymethyl)glutathione dehydrogenase / alcohol dehydrogenase: FFM81_010215, FFM81_024530.
* S-Formylglutathione => Formate. S-Formylglutathione + H2O <=> Formate + Glutathione (R00527, EC 3.1.2.12). Catalysed by S-formylglutathione hydrolase: fghA (FFM81_024525).
* Methylamine => N-Methyl-L-glutamate. Methylamine + L-Glutamate <=> Ammonia + N-Methyl-L-glutamate (R01586, EC 2.1.1.21). Catalysed by methylamine---glutamate N-methyltransferase subunit A: FFM81_029965; methylamine---glutamate N-methyltransferase subunit B: FFM81_029960; methylamine---glutamate N-methyltransferase subunit C: FFM81_029955.
* N-Methyl-L-glutamate => Formaldehyde. N-Methyl-L-glutamate + Acceptor + H2O <=> L-Glutamate + Formaldehyde + Reduced acceptor (R00609, EC 1.5.99.5). Catalysed by methylglutamate dehydrogenase subunit A: FFM81_029980; methylglutamate dehydrogenase subunit B: FFM81_029985; methylglutamate dehydrogenase subunit C: FFM81_029990; methylglutamate dehydrogenase subunit D: FFM81_029995.
* Dimethylamine => Methylamine. Dimethylamine + H2O + Electron-transferring flavoprotein <=> Methylamine + Formaldehyde + Reduced electron-transferring flavoprotein (R01588, EC 1.5.8.1). Catalysed by dimethylamine/trimethylamine dehydrogenase: FFM81_027465.
* Trimethylamine => Dimethylamine. Trimethylamine + H2O + Electron-transferring flavoprotein <=> Dimethylamine + Formaldehyde + Reduced electron-transferring flavoprotein (R02511, EC 1.5.8.2). Catalysed by dimethylamine/trimethylamine dehydrogenase: FFM81_027465.
* Trimethylamine => Trimethylamine N-oxide. Trimethylamine + NADPH + H+ + Oxygen <=> Trimethylamine N-oxide + NADP+ + H2O (R05623, EC 1.14.13.148). Catalysed by trimethylamine monooxygenase: FFM81_029920.

## Modules complete in this genome
* Serine biosynthesis, glycerate-3P => serine (M00020)
